# Nutrient uptake > iron uptake > iron storage > non-haem ferritin

Organism: Arabidopsis thaliana
Source: MapMan bin assignment (Mercator4 X4, Ensembl Plants 39)

Genes assigned to this bin (3):
- FER3 (ferritin 3)
- FER1 (ferretin 1)
- FER2 (ferritin 2)

Identifier: 25.4.5.1
Parent bin: Nutrient uptake > iron uptake > iron storage
